Pathway: Mismatch repair - Erysipelothrix rhusiopathiae Fujisawa
KEGG pathway erh03430
Organism: Erysipelothrix rhusiopathiae Fujisawa (Prokaryotes > Bacteria > other Bacillota > Erysipelothrix)
Genes are placed on KEGG's reference pathway by orthology. The organism may not use every step.
Class: Genetic Information Processing > Replication and repair

Genes
mutS (ERH_0021): DNA mismatch repair protein MutS [K03555]
mutS2 (ERH_1100): DNA mismatch repair protein MutS2 [K07456]
mutL (ERH_0022): DNA mismatch repair protein [K03572]
pcrA (ERH_0337): ATP-dependent DNA helicase PcrA [K03657; EC 5.6.2.4]
xseA (ERH_0888): exodeoxyribonuclease VII, large subunit [K03601; EC 3.1.11.6]
xseB (ERH_0887): exodeoxyribonuclease VII, small subunit [K03602; EC 3.1.11.6]
recJ (ERH_0533): single-stranded-DNA-specific exonuclease [K07462; EC 3.1.-.-]
ssb.1 (ERH_0998): single-strand DNA-binding protein [K03111]
ssb.2 (ERH_1591): single-strand DNA-binding protein [K03111]
dnaE (ERH_0922): DNA polymerase III, alpha subunit [K02337; EC 2.7.7.7]
polC (ERH_0905): DNA polymerase III, alpha subunit, Gram-positive type [K03763; EC 2.7.7.7]
dnaN (ERH_0002): DNA polymerase III, beta subunit [K02338; EC 2.7.7.7]
dnaX (ERH_0014): DNA polymerase III, gamma and tau subunits [K02343; EC 2.7.7.7]
holA (ERH_0480): DNA polymerase III, delta subunit [K02340; EC 2.7.7.7]
holB (ERH_1692): DNA polymerase III, delta prime subunit [K02341; EC 2.7.7.7]
dnaQ (ERH_1564): DNA polymerase III, epsilon subunit [K02342; EC 2.7.7.7]
ligA (ERH_0338): NAD-dependent DNA ligase [K01972; EC 6.5.1.2]
